Organism: Polaribacter gangjinensis. Proteins placed by automatic annotation (unreviewed entries).

Member: thymidylate synthase (EC 2.1.1.45). Genes: thyA (BTO13_07285, A0A2S7WBQ9)
  dUMP + (6R)-5,10-methylene-5,6,7,8-tetrahydrofolate = 7,8-dihydrofolate + dTMP [RHEA:12104]

Pathway: dTTP biosynthesis (pyrimidine metabolism) in Polaribacter gangjinensis.
